Acetyl-CoA biosynthesis in Weissella cibaria

Class: Metabolic intermediate biosynthesis. Proteins placed by automatic annotation (unreviewed entries).

Sub-pathway: acetyl-CoA from acetate
Step 1 of 2: acetate kinase (EC 2.7.2.1). Genes: ackA_1 (QX99_01293, A0A0D1K5G8), ackA_2 (QX99_01658, A0A0D1LUG8)
  acetate + ATP = acetyl phosphate + ADP [RHEA:11352]
